7,8-dihydroneopterin triphosphate biosynthesis in Plectosphaerella cucumerina

Class: Cofactor biosynthesis. Proteins placed by automatic annotation (unreviewed entries).

Sub-pathway: 7,8-dihydroneopterin triphosphate from GTP
Step 1 of 1: GTP cyclohydrolase I (EC 3.5.4.16). Genes: B0T11DRAFT_71140 (A0A8K0TT93)
  GTP + H2O = 7,8-dihydroneopterin 3'-triphosphate + formate + H(+) [RHEA:17473]
